Organism: Irena cyanogastra. Proteins placed by automatic annotation (unreviewed entries).

Sub-pathway: S-adenosyl-L-methionine from L-methionine
Step 1 of 1: methionine adenosyltransferase (EC 2.5.1.6). Genes: Mat1a (IRECYA_R09807, A0A7K9QBU6), Mat2a (IRECYA_R13751, A0A7K9QHQ1)
  L-methionine + ATP + H2O = S-adenosyl-L-methionine + phosphate + diphosphate [RHEA:21080]

Not placed at a step:
Other members. Genes: Mat2b (IRECYA_R12767, A0A7K9QB23)

Pathway: S-adenosyl-L-methionine biosynthesis (amino-acid biosynthesis) in Irena cyanogastra.
